# Glycerophospholipid metabolism - Saccharolobus shibatae
KEGG pathway sshi00564
Organism: Saccharolobus shibatae (Prokaryotes > Archaea > Thermoproteota > Saccharolobus)
Genes are placed on KEGG's reference pathway by orthology. The organism may not use every step.
Class: Metabolism > Lipid metabolism

## Reactions
sn-Glycero-3-phosphocholine => sn-Glycerol 3-phosphate + Choline. sn-Glycero-3-phosphocholine + H2O <=> Choline + sn-Glycerol 3-phosphate (R01030, EC 3.1.4.46). Catalysed by glycerophosphoryl diester phosphodiesterase: J5U23_01606.
Glycerone phosphate => sn-Glycerol 1-phosphate. sn-Glycerol 1-phosphate + NAD+ <=> Glycerone phosphate + NADH + H+ (R05679, EC 1.1.1.261). Catalysed by glycerol-1-phosphate dehydrogenase [NAD(P)+]: J5U23_02647.
sn-Glycerol 1-phosphate => 3-(O-Geranylgeranyl)-sn-glycerol 1-phosphate. Geranylgeranyl diphosphate + sn-Glycerol 1-phosphate <=> Diphosphate + 3-(O-Geranylgeranyl)-sn-glycerol 1-phosphate (R04158, EC 2.5.1.41). Catalysed by phosphoglycerol geranylgeranyltransferase: J5U23_03207.
3-(O-Geranylgeranyl)-sn-glycerol 1-phosphate => 2,3-Bis-(O-geranylgeranyl)-sn-glycerol 1-phosphate. Geranylgeranyl diphosphate + 3-(O-Geranylgeranyl)-sn-glycerol 1-phosphate <=> Diphosphate + 2,3-Bis-(O-geranylgeranyl)-sn-glycerol 1-phosphate (R04520, EC 2.5.1.42). Catalysed by geranylgeranylglycerol-phosphate geranylgeranyltransferase: J5U23_02817.
2,3-Bis-(O-geranylgeranyl)-sn-glycerol 1-phosphate => CDP-2,3-bis-(O-geranylgeranyl)-sn-glycerol. CTP + 2,3-Bis-(O-geranylgeranyl)-sn-glycerol 1-phosphate <=> Diphosphate + CDP-2,3-bis-(O-geranylgeranyl)-sn-glycerol (R08966, EC 2.7.7.67). Catalysed by CDP-2,3-bis-(O-geranylgeranyl)-sn-glycerol synthase: J5U23_02626.
Glycerone phosphate => sn-Glycerol 1-phosphate. sn-Glycerol 1-phosphate + NADP+ <=> Glycerone phosphate + NADPH + H+ (R05680, EC 1.1.1.261). Catalysed by glycerol-1-phosphate dehydrogenase [NAD(P)+]: J5U23_02647.
sn-Glycerol 3-phosphate <=> Glycerone phosphate. sn-Glycerol 3-phosphate + FAD <=> Glycerone phosphate + FADH2 (R00848, EC 1.1.5.3). Catalysed by glycerol-3-phosphate dehydrogenase: J5U23_01310; glycerol-3-phosphate dehydrogenase subunit C: J5U23_00851.
sn-Glycero-3-phosphoethanolamine => Ethanolamine + sn-Glycerol 3-phosphate. sn-Glycero-3-phosphoethanolamine + H2O <=> Ethanolamine + sn-Glycerol 3-phosphate (R01470, EC 3.1.4.46). Catalysed by glycerophosphoryl diester phosphodiesterase: J5U23_01606.
